7-cyano-7-deazaguanine biosynthesis in Limimonas halophila

Class: Purine metabolism. Proteins placed by automatic annotation (unreviewed entries).

Member: 6-carboxytetrahydropterin synthase (EC 4.1.2.50). Genes: SAMN05216241_102367 (A0A1G7P137)
  7,8-dihydroneopterin 3'-triphosphate + H2O = 6-carboxy-5,6,7,8-tetrahydropterin + triphosphate + acetaldehyde + 2 H(+) [RHEA:27966]
Member: 7-carboxy-7-deazaguanine synthase (EC 4.3.99.3). Genes: queE (SAMN05216241_1057, A0A1G7R6L2)
  6-carboxy-5,6,7,8-tetrahydropterin + H(+) = 7-carboxy-7-carbaguanine + NH4(+) [RHEA:27974]
Member: 7-cyano-7-deazaguanine synthase (EC 6.3.4.20). Genes: queC (SAMN05216241_1056, A0A1G7R6N4)
  7-carboxy-7-carbaguanine + NH4(+) + 2 ATP = 7-cyano-7-carbaguanine + 2 AMP + 2 diphosphate + 2 H(+) [RHEA:27982]
